Thiamine diphosphate biosynthesis in Leptospira santarosai str. MOR084

Class: Cofactor biosynthesis. Proteins placed by automatic annotation (unreviewed entries).

Sub-pathway: 4-methyl-5-(2-phosphoethyl)-thiazole from 5-(2-hydroxyethyl)-4-methylthiazole
Step 1 of 1: hydroxyethylthiazole kinase (EC 2.7.1.50). Genes: thiM (LEP1GSC179_2949, A0A0E2BBN9)
  5-(2-hydroxyethyl)-4-methylthiazole + ATP = 4-methyl-5-(2-phosphooxyethyl)-thiazole + ADP + H(+) [RHEA:24212]

Sub-pathway: thiamine diphosphate from thiamine phosphate
Step 1 of 1: thiamine-phosphate kinase (EC 2.7.4.16). Genes: thiL (LEP1GSC179_1972, A0A0E2BF35)
  thiamine phosphate + ATP = thiamine diphosphate + ADP [RHEA:15913]
